Pathway: Glycerolipid metabolism - Metamycoplasma canadense
KEGG pathway mcan00561
Organism: Metamycoplasma canadense (Prokaryotes > Bacteria > Mycoplasmatota > Metamycoplasma)
Genes are placed on KEGG's reference pathway by orthology. The organism may not use every step.
Only part of this genome's gene assignments is listed here.
Class: Metabolism > Lipid metabolism

Reactions:
1-Acyl-sn-glycerol 3-phosphate => Phosphatidate. Phosphatidate + CoA <=> 1-Acyl-sn-glycerol 3-phosphate + Acyl-CoA (R02241, EC 2.3.1.51). Catalysed by 1-acyl-sn-glycerol-3-phosphate acyltransferase: plsC (MCAN360_0484).
Acyl-[acyl-carrier protein] => Acyl phosphate. Acyl-[acyl-carrier protein] + Orthophosphate <=> Acyl phosphate + Acyl-carrier protein (R12240, EC 2.3.1.274). Catalysed by phosphate acyltransferase: plsX (MCAN360_0122).
